A KEGG organism pathway
Organism: Alicyclobacillus sp. SO9 (Prokaryotes > Bacteria > Bacilli > Alicyclobacillus)
Genes are placed on KEGG's reference pathway by orthology. The organism may not use every step.
Only part of this genome's gene assignments is listed here.

## Reaction sequence 1 (genes listed for only part of it)
Step 1: 2-Oxoglutarate + Enzyme N6-(lipoyl)lysine => [Dihydrolipoyllysine-residue succinyltransferase] S-succinyldihydrolipoyllysine. Reaction R00621 then R03316 or R01700.
Step 2: [Dihydrolipoyllysine-residue succinyltransferase] S-succinyldihydrolipoyllysine <=> Succinyl-CoA + Enzyme N6-(dihydrolipoyl)lysine. Succinyl-CoA + Enzyme N6-(dihydrolipoyl)lysine <=> CoA + [Dihydrolipoyllysine-residue succinyltransferase] S-succinyldihydrolipoyllysine (R02570, EC 2.3.1.61). Catalysed by 2-oxoglutarate dehydrogenase E2 component (dihydrolipoamide succinyltransferase): odhB (GI364_23955).
Step 3: Enzyme N6-(dihydrolipoyl)lysine <=> Enzyme N6-(lipoyl)lysine. Enzyme N6-(dihydrolipoyl)lysine + NAD+ <=> Enzyme N6-(lipoyl)lysine + NADH + H+ (R07618, EC 1.8.1.4). Catalysed by dihydrolipoyl dehydrogenase: lpdA (GI364_03705), lpdA (GI364_13070).
- Alternative to steps 1-2: 2-Oxoglutarate <=> Succinyl-CoA. 2 Reduced ferredoxin + Succinyl-CoA + CO2 + 2 H+ <=> 2 Oxidized ferredoxin + 2-Oxoglutarate + CoA (R01197, EC 1.2.7.11, 1.2.7.3). Catalysed by 2-oxoglutarate/2-oxoacid ferredoxin oxidoreductase subunit beta: GI364_08175.
Step 4: Succinyl-CoA <=> Succinate. ATP + Succinate + CoA <=> ADP + Orthophosphate + Succinyl-CoA (R00405, EC 6.2.1.5). Catalysed by succinyl-CoA synthetase alpha subunit: sucD (GI364_10650); succinyl-CoA synthetase beta subunit: sucC (GI364_10645).
Step 5: Succinate <=> Fumarate. Quinone + Succinate <=> Hydroquinone + Fumarate (R02164, EC 1.3.5.1). Catalysed by succinate dehydrogenase flavoprotein subunit: sdhA (GI364_13730); succinate dehydrogenase iron-sulfur subunit: sdhB (GI364_13725); succinate dehydrogenase iron-sulfur subunit: GI364_06830.
Step 6: Fumarate <=> (S)-Malate. Reaction R01082.
Step 7: (S)-Malate <=> Oxaloacetate. (S)-Malate + NAD+ <=> Oxaloacetate + NADH + H+ (R00342, EC 1.1.1.37). Catalysed by malate dehydrogenase: mdh (GI364_19230).

## Reaction sequence 2
Step 1: Oxaloacetate + Acetyl-CoA <=> Citrate. Citrate + CoA <=> Acetyl-CoA + H2O + Oxaloacetate (R00351, EC 2.3.3.1, 2.3.3.5). Catalysed by citrate synthase: GI364_20195; 2-methylcitrate synthase: GI364_04375.
Step 2: Citrate <=> Isocitrate. Citrate <=> cis-Aconitate + H2O (R01325, EC 4.2.1.3). Catalysed by aconitate hydratase A / 2-methylisocitrate dehydratase: acnA (GI364_04390), acnA (GI364_07090). Then: Isocitrate <=> cis-Aconitate + H2O (R01900, EC 4.2.1.3). Catalysed by aconitate hydratase A / 2-methylisocitrate dehydratase: acnA. Alternatively: Citrate <=> Isocitrate (R01324, EC 4.2.1.3). Catalysed by aconitate hydratase A / 2-methylisocitrate dehydratase: acnA.
Step 3: Isocitrate => 2-Oxoglutarate. Isocitrate + NADP+ <=> Oxalosuccinate + NADPH + H+ (R01899, EC 1.1.1.42). Catalysed by isocitrate dehydrogenase: icd (GI364_19235). Then: Oxalosuccinate <=> 2-Oxoglutarate + CO2 (R00268, EC 1.1.1.42). Catalysed by isocitrate dehydrogenase: icd. Alternatively: Isocitrate + NADP+ <=> 2-Oxoglutarate + CO2 + NADPH + H+ (R00267, EC 1.1.1.42). Catalysed by isocitrate dehydrogenase: icd.

## Reaction sequence 3
Step 1: Pyruvate + Thiamin diphosphate => 2-(alpha-Hydroxyethyl)thiamine diphosphate. Pyruvate + Thiamin diphosphate <=> 2-(alpha-Hydroxyethyl)thiamine diphosphate + CO2 (R00014, EC 1.2.4.1). Catalysed by pyruvate dehydrogenase E1 component subunit alpha: pdhA (GI364_03720), pdhA (GI364_04690); pyruvate dehydrogenase E1 component subunit beta: GI364_03715.
Step 2: 2-(alpha-Hydroxyethyl)thiamine diphosphate + Enzyme N6-(lipoyl)lysine <=> [Dihydrolipoyllysine-residue acetyltransferase] S-acetyldihydrolipoyllysine + Thiamin diphosphate (R03270, EC 1.2.4.1). Catalysed by pyruvate dehydrogenase E1 component subunit alpha: pdhA; pyruvate dehydrogenase E1 component subunit beta: GI364_03715.
Step 3: [Dihydrolipoyllysine-residue acetyltransferase] S-acetyldihydrolipoyllysine <=> Acetyl-CoA + Enzyme N6-(dihydrolipoyl)lysine. Acetyl-CoA + Enzyme N6-(dihydrolipoyl)lysine <=> CoA + [Dihydrolipoyllysine-residue acetyltransferase] S-acetyldihydrolipoyllysine (R02569, EC 2.3.1.12). Catalysed by pyruvate dehydrogenase E2 component (dihydrolipoyllysine-residue acetyltransferase): GI364_19460.
- Alternative to steps 1-3: Pyruvate => Acetyl-CoA. Pyruvate + CoA + NAD+ <=> Acetyl-CoA + CO2 + NADH + H+ (R00209, EC 1.2.1.104). Catalysed by pyruvate dehydrogenase E1 component subunit alpha: pdhA; pyruvate dehydrogenase E1 component subunit beta: GI364_03715; dihydrolipoyl dehydrogenase: lpdA; pyruvate dehydrogenase E2 component (dihydrolipoyllysine-residue acetyltransferase): GI364_19460. Alternatively: 2 Reduced ferredoxin + Acetyl-CoA + CO2 + 2 H+ <=> 2 Oxidized ferredoxin + Pyruvate + CoA (R01196, EC 1.2.7.1, 1.2.7.11). Catalysed by pyruvate ferredoxin oxidoreductase gamma subunit: GI364_09420; 2-oxoglutarate/2-oxoacid ferredoxin oxidoreductase subunit beta: GI364_08175.
Step 4: Enzyme N6-(dihydrolipoyl)lysine <=> Enzyme N6-(lipoyl)lysine. Reaction R07618 (lpdA), as in step 3 of reaction sequence 1.

Name of this pathway: Citrate cycle (TCA cycle) - Alicyclobacillus sp. SO9
KEGG pathway alic00020
Class: Metabolism > Carbohydrate metabolism

## Modules complete in this genome
- Citrate cycle, first carbon oxidation, oxaloacetate => 2-oxoglutarate (M00010)
- Citrate cycle, second carbon oxidation, 2-oxoglutarate => oxaloacetate (M00011)
- Gluconeogenesis, oxaloacetate => fructose-6P (M00003)
- Pyruvate oxidation, pyruvate => acetyl-CoA (M00307)
